Lipid metabolism > lipid droplet-associated activities
Olea europaea, MapMan bin assignment (PLAZA 5.0)

Identifier: 5.9
Parent bin: Lipid metabolism
Child terms with annotated genes: Lipid metabolism > lipid droplet-associated activities > lipid droplet biogenesis factor (SEIPIN) (3); Lipid metabolism > lipid droplet-associated activities > lipid droplet structural protein (OLEOSIN/OLO) (10); Lipid metabolism > lipid droplet-associated activities > peroxygenase (CALEOSIN/CLO/PXG) (6); Lipid metabolism > lipid droplet-associated activities > dehydrogenase (STEROLEOSIN/SLO/HSD) (4); Lipid metabolism > lipid droplet-associated activities > associated factor (LDAP) (6); Lipid metabolism > lipid droplet-associated activities > associated factor (LDIP) (3); Lipid metabolism > lipid droplet-associated activities > associated factor (OBAP) (5)

Lipid metabolism > lipid droplet-associated activities > lipid droplet biogenesis factor (SEIPIN) (3):
- Oeu010026.1
- Oeu046894.1
- Oeu060188.1

Lipid metabolism > lipid droplet-associated activities > lipid droplet structural protein (OLEOSIN/OLO) (10):
Oeu027135.1, Oeu005541.1, Oeu006822.1, Oeu006088.1, Oeu006820.1, Oeu063474.1, Oeu021666.1, Oeu024712.1, Oeu016163.1, Oeu038822.1

Lipid metabolism > lipid droplet-associated activities > peroxygenase (CALEOSIN/CLO/PXG) (6):
- Oeu007181.1
- Oeu002293.2
- Oeu055254.1
- Oeu055255.1
- Oeu019491.1
- Oeu019492.1

Lipid metabolism > lipid droplet-associated activities > dehydrogenase (STEROLEOSIN/SLO/HSD) (4):
Oeu022159.1, Oeu025418.1, Oeu028102.1, Oeu058096.1

Lipid metabolism > lipid droplet-associated activities > associated factor (LDAP) (6):
- Oeu036872.1
- Oeu012119.1
- Oeu012117.1
- Oeu047449.1
- Oeu058922.1
- Oeu010917.1

Lipid metabolism > lipid droplet-associated activities > associated factor (LDIP) (3):
- Oeu014715.1
- Oeu029081.1
- Oeu032311.1

Lipid metabolism > lipid droplet-associated activities > associated factor (OBAP) (5):
- Oeu004268.2
- Oeu034470.1
- Oeu040941.1
- Oeu053844.1
- Oeu053846.1
